Organism: Pseudoduganella ginsengisoli. Proteins placed by automatic annotation (unreviewed entries).

Sub-pathway: D-alanine from L-alanine
Step 1 of 1: alanine racemase (EC 5.1.1.1). Genes: alr (GM668_06260, A0A6L6PW48), alr (GM668_15340, A0A6L6Q0V0)
  L-alanine = D-alanine [RHEA:20249]

Pathway: D-alanine biosynthesis (amino-acid biosynthesis) in Pseudoduganella ginsengisoli.
